Organism: Limnoglobus roseus PX52, genome GCF_008254045.1 (Planctomycetota); 6 of 7 orthologous groups of one pathway present.

- SsuD, Pyrimidine monooxygenase RutA (COG2141; EC 1.14.99.46): PX52LOC_RS03315 (WP_149108749.1, 344 aa), PX52LOC_RS03900 (WP_149108858.1, 333 aa), PX52LOC_RS16150 (WP_149111079.1, 377 aa)
  (1) uracil + FMNH2 + NADH + O2 = (Z)-3-ureidoacrylate + FMN + NAD(+) + H2O + H(+). (2) thymine + FMNH2 + NADH + O2 = (Z)-2-methylureidoacrylate + FMN + NAD(+) + H2O + H(+)
- PncA, Ureidoacrylate amidohydrolase (COG1335; EC 3.5.1.110): PX52LOC_RS06950 (WP_149109406.1, 507 aa), PX52LOC_RS12755 (WP_149110456.1, 194 aa), PX52LOC_RS21885 (WP_149112089.1, 215 aa)
  (1) (Z)-3-ureidoacrylate + H2O + H(+) = (Z)-3-aminoacrylate + NH4(+) + CO2. (2) (Z)-2-methylureidoacrylate + H2O + H(+) = (Z)-2-methylaminoacrylate + NH4(+) + CO2
- RidA, Enamine deaminase RidA (COG0251; EC 3.5.99.10): PX52LOC_RS25395 (WP_149112714.1, 129 aa), PX52LOC_RS25855 (WP_149112795.1, 154 aa)
  (1) 2-iminobutanoate + H2O = 2-oxobutanoate + NH4(+). (2) 2-iminopropanoate + H2O = pyruvate + NH4(+)
- NfnB, Malonic semialdehyde reductase (COG0778; EC 1.1.1.298): PX52LOC_RS20415 (WP_149111828.1, 215 aa), PX52LOC_RS34885 (WP_149114410.1, 196 aa)
  3-hydroxypropanoate + NADP(+) = 3-oxopropanoate + NADPH + H(+)
- YdfG, 3-hydroxy acid dehydrogenase (COG4221; 1.1.1.298;EC 1.1.1.381): PX52LOC_RS07770 (WP_149109554.1, 242 aa), PX52LOC_RS26295 (WP_149112875.1, 114 aa)
  3-hydroxypropanoate + NADP(+) = 3-oxopropanoate + NADPH + H(+); L-allo-threonine + NADP(+) = aminoacetone + CO2 + NADPH
- RutF, NADH-flavin reductase (COG1853; EC 1.5.1.42): PX52LOC_RS17745 (WP_149111355.1, 183 aa), PX52LOC_RS18435 (WP_149111478.1, 212 aa), PX52LOC_RS33835 (WP_149114219.1, 212 aa)
  FMNH2 + NAD(+) = FMN + NADH + 2 H(+)
Not found in this genome: UraA (COG2233)

Pathway or system: Pyrimidine degradation.
